formaldehyde assimilation I (serine pathway) in Candidatus Gallimonas merdigallinarum
Subsystem of Gallimonas_merdigallinarum_corn_gapFilled_adapted (ParkinsonLab/Chicken_microbiome), a genome-scale metabolic model of Candidatus Gallimonas merdigallinarum. It holds 3 reactions and 2 genes.

reaction | equation | compartment | EC | gene rule | PMID
2-Phospho-D-glycerate 2,3-phosphomutase | 2-Phospho-D-glycerate <-> 3-Phosphoglycerate | cytosol | 5.4.2.12 | k141_420_2046_3593 | -
5,10-Methylenetetrahydrofolate:glycine hydroxymethyltransferase | H2O + Glycine + 5-10-Methylenetetrahydrofolate <-> L-Serine + Tetrahydrofolate | cytosol | 2.1.2.1 | k141_197_1232_3 | -
5,10-methylenetetrahydromethanopterin:glycine hydroxymethyltransferase | L-Serine + H4MPT -> H2O + Glycine + 5,10-Methylenetetrahydromethanopterin | cytosol | 2.1.2.1 | k141_197_1232_3 | - Closed in the default model.

Genes: k141_197_1232_3, k141_420_2046_3593